Organism: Armillaria ostoyae. Proteins placed by automatic annotation (unreviewed entries).

Sub-pathway: (R)-mevalonate from acetyl-CoA
Step 3 of 3: hydroxymethylglutaryl-CoA reductase (NADPH) (EC 1.1.1.34). Genes: ARMOST_16420 (A0A284RW76)
  (R)-mevalonate + 2 NADP(+) + CoA = (3S)-3-hydroxy-3-methylglutaryl-CoA + 2 NADPH + 2 H(+) [RHEA:15989]

Pathway: (R)-mevalonate biosynthesis (metabolic intermediate biosynthesis) in Armillaria ostoyae.
